Organism: Lupinus albus
Source: MapMan bin assignment (PLAZA 5.0)

Biosynthesis (13):
Lalb_Chr01g0006771, Lalb_Chr01g0017611, Lalb_Chr03g0024661, Lalb_Chr03g0040121, Lalb_Chr10g0100041, Lalb_Chr10g0101241, Lalb_Chr15g0079801, Lalb_Chr15g0082081, Lalb_Chr17g0340681, Lalb_Chr18g0050421, Lalb_Chr20g0115271, Lalb_Chr24g0396071, Lalb_Chr25g0287631

Export (2):
Lalb_Chr10g0107501, Lalb_Chr20g0114061

Exine formation (3):
Lalb_Chr07g0193321, Lalb_Chr10g0091131, Lalb_Chr19g0124021

MapMan bin: Cell wall organisation > sporopollenin
Identifier: 21.8
Parent bin: Cell wall organisation
Child terms with annotated genes: Cell wall organisation > sporopollenin > biosynthesis (13); Cell wall organisation > sporopollenin > export (2); Cell wall organisation > sporopollenin > exine wall formation (3)
